RNA processing > RNA splicing > spliceosome assembly/disassembly > RNA helicase activities > Prp28 RNA helicase
Arabidopsis thaliana, MapMan bin assignment (Mercator4 X4, Ensembl Plants 39)

Identifier: 16.4.7.1.3
Parent bin: RNA processing > RNA splicing > spliceosome assembly/disassembly > RNA helicase activities

Genes assigned to this bin (1):
- AT1G28180 (DEAD-box ATP-dependent RNA helicase-like protein)
